MapMan bin: Nucleotide metabolism > pyrimidines > de novo biosynthesis > UMP synthase
Species: Oryza sativa Kitaake
Database: MapMan bin assignment (PLAZA 5.0)
Identifier: 6.2.1.5
Parent bin: Nucleotide metabolism > pyrimidines > de novo biosynthesis

Genes assigned to this bin (2):
- OsKitaake01g473700
- OsKitaake01g473800
